Organism: Marinagarivorans cellulosilyticus GE09, genome GCF_021655555.1 (Gammaproteobacteria); 4 of 18 orthologous groups of one pathway present.

- VirB1, Type IV secretion system lytic transglycosylase VirB1 (COG6031): MARGE09_RS10285 (WP_236987245.1, 180 aa)
- VirB4, Type IV secretion system ATPase VirB4 (COG3451): MARGE09_RS10230 (WP_236987234.1, 943 aa)
- VirD4, Type IV secretion/DNA transfer system ATPase VirD4/TraG/TraD (COG3505): MARGE09_RS10305 (WP_236987249.1, 716 aa)
- TraF, Type IV secretion/DNA transfer system protease TraF (COG4959): MARGE09_RS07065 (WP_236986637.1, 277 aa)
Not found in this genome: VirB2 (COG3838), VirB3 (COG3702), VirB5 (COG6032), VirB6 (COG3704), VirB7 (COG6033), VirB8 (COG3736), VirB9 (COG3504), VirB10 (COG2948), VirB11 (COG0630), VirD2 (COG3843), VirJ (COG3946), TrbD (COG5268), TrbF (COG3701), TrbL (COG3846)

Pathway or system: Type IV secretion system.
